Coenzyme metabolism > S-adenosyl methionine (SAM) cycle > S-adenosyl methionine synthetase
Oryza alta, MapMan bin assignment (PLAZA 5.0)

Identifier: 7.3.1
Parent bin: Coenzyme metabolism > S-adenosyl methionine (SAM) cycle

Genes assigned to this bin (6):
GWHGAZTO002153 GWHGAZTO002386 GWHGAZTO032630 GWHGAZTO054587 GWHGAZTO054794 GWHGAZTO081668
